Flp/Tad pili in Marivivens LCG002

Genome GCF_030264275.1 (Alphaproteobacteria); 9 of 12 orthologous groups present.

- CpaA, Flp/Tad pilus assembly peptidase CpaA/TadV (COG4960): QQG91_RS10430 (WP_285770164.1, 165 aa)
- CpaB, Flp/Tad pilus assembly protein CpaB/RcpC (COG3745): QQG91_RS10385 (WP_285770155.1, 286 aa)
- CpaC, Flp/Tad pilus assembly secretin CpaC/RcpA (COG4964): QQG91_RS10390 (WP_285770156.1, 473 aa)
- CpaE, Flp/Tad pilus assembly ATPase CpaE/TadZ, contains N-terminal REC/TadZ_N domain (COG4963): QQG91_RS10400 (WP_285770158.1, 421 aa)
- CpaF, Flp/Tad pilus assembly ATPase CpaF/TadA (COG4962): QQG91_RS10405 (WP_285770159.1, 494 aa)
- TadB, Flp/Tad pilus assembly platform protein TadB (COG4965): QQG91_RS10410 (WP_285770160.1, 322 aa)
- TadC, Flp/Tad pilus assembly platform protein TadC (COG2064): QQG91_RS10415 (WP_285770161.1, 330 aa)
- TadD, Flp/Tad pilus assembly pilotin TadD, contains TPR repeats (COG5010): QQG91_RS09510 (WP_285769990.1, 193 aa), QQG91_RS10420 (WP_285770162.1, 172 aa), QQG91_RS10425 (WP_285770163.1, 285 aa)
- TadE, Flp/Tad pilus assembly protein TadE/TadG (TadG includes C-terminal von Willebrand factor A (vWFA) domain) (COG4961): QQG91_RS03735 (WP_285771642.1, 195 aa), QQG91_RS03740 (WP_285771643.1, 184 aa)
Not found in this genome: Flp (COG3847), RcpB (COG6008), TadF (COG6007)
